Organism: Coffea canephora
Source: MapMan bin assignment (PLAZA 5.0)

Plastidial (18):
Cc00_g00150 Cc07_g02650 Cc09_g00240 Cc02_g36890 Cc02_g18440 Cc11_g14280 Cc07_g08670 Cc09_g06110 Cc06_g10200 Cc03_g04810 Cc10_g08260 Cc11_g15360 Cc07_g06840 Cc02_g04090 Cc02_g39170 Cc04_g07310 Cc11_g13990 Cc07_g08720

Mitochondrial (16):
Cc07_g13560, Cc05_g00550, Cc06_g12800, Cc11_g04820, Cc01_g04970, Cc07_g01540, Cc05_g13790, Cc02_g37020, Cc04_g15920, Cc09_g09400, Cc10_g14690, Cc05_g00150, Cc06_g20550, Cc04_g03450, Cc04_g09230, Cc05_g07980

MapMan bin: RNA processing > organelle machinery > pre-mRNA splicing
Identifier: 16.11.4
Parent bin: RNA processing > organelle machinery
Child terms with annotated genes: RNA processing > organelle machinery > pre-mRNA splicing > plastidial RNA splicing (18); RNA processing > organelle machinery > pre-mRNA splicing > mitochondrial RNA splicing (16)
